CTP biosynthesis via salvage pathway in Ophiophagus hannah

Class: Pyrimidine metabolism. Proteins placed by automatic annotation (unreviewed entries).

Other members. Genes: UCK1 (L345_08874, V8NSX0)
